A KEGG organism pathway
Organism: Gordonia hongkongensis (Prokaryotes > Bacteria > Actinomycetota > Gordonia)
Derived from the reference map by orthology, which does not show that the pathway is active here.

## Reactions
  OPC8-CoA => trans-2-Enoyl-OPC8-CoA. OPC8-CoA + FAD <=> trans-2-Enoyl-OPC8-CoA + FADH2 (R07888, EC 1.3.3.6). Catalysed by acyl-CoA oxidase: MVF96_04775.
  3-Oxo-OPC8-CoA => OPC6-CoA. OPC6-CoA + Acetyl-CoA <=> CoA + 3-Oxo-OPC8-CoA (R07891, EC 2.3.1.16). Catalysed by acetyl-CoA acyltransferase: MVF96_02380, MVF96_07370, MVF96_13465, MVF96_19390, MVF96_19495.
  OPC6-CoA => trans-2-Enoyl-OPC6-CoA. OPC6-CoA + FAD <=> trans-2-Enoyl-OPC6-CoA + FADH2 (R07892, EC 1.3.3.6). Catalysed by acyl-CoA oxidase: MVF96_04775.
  3-Oxo-OPC6-CoA => OPC4-CoA. OPC4-CoA + Acetyl-CoA <=> CoA + 3-Oxo-OPC6-CoA (R07895, EC 2.3.1.16). Catalysed by acetyl-CoA acyltransferase: MVF96_02380, MVF96_07370, MVF96_13465, MVF96_19390, MVF96_19495.
  OPC4-CoA => trans-2-Enoyl-OPC4-CoA. OPC4-CoA + FAD <=> trans-2-Enoyl-OPC4-CoA + FADH2 (R07896, EC 1.3.3.6). Catalysed by acyl-CoA oxidase: MVF96_04775.
  3-Oxo-OPC4-CoA => (+)-7-Isojasmonic acid CoA. (+)-7-Isojasmonic acid CoA + Acetyl-CoA <=> CoA + 3-Oxo-OPC4-CoA (R07899, EC 2.3.1.16). Catalysed by acetyl-CoA acyltransferase: MVF96_02380, MVF96_07370, MVF96_13465, MVF96_19390, MVF96_19495.

Name of this pathway: alpha-Linolenic acid metabolism - Gordonia hongkongensis
KEGG pathway ghn00592
Class: Metabolism > Lipid metabolism
